Organism: Shigella flexneri 2a 301, genome GCF_000006925.2 (Gammaproteobacteria); 8 of 8 orthologous groups of one pathway present.

- PlsB, Glycerol-3-phosphate O-acyltransferase (COG2937; EC 2.3.1.15): SF4164 (NP_709879.4, 827 aa)
  sn-glycerol 3-phosphate + an acyl-CoA = a 1-acyl-sn-glycero-3-phosphate + CoA
- PlsC, 1-acyl-sn-glycerol-3-phosphate acyltransferase (COG0204; EC 2.3.1.51): SF2846 (NP_708625.1, 719 aa), SF3062 (NP_708833.1, 245 aa), SF3933 (NP_709661.2, 310 aa)
  a 1-acyl-sn-glycero-3-phosphate + an acyl-CoA = a 1,2-diacyl-sn-glycero-3-phosphate + CoA
- CdsA, CDP-diglyceride synthetase (COG0575; EC 2.7.7.41): SF0165 (NP_706120.4, 249 aa)
  a 1,2-diacyl-sn-glycero-3-phosphate + CTP + H(+) = a CDP-1,2-diacyl-sn-glycerol + diphosphate
- Cls, Phosphatidylserine/phosphatidylglycerophosphate/cardiolipin synthase (COG1502; EC 2.7.8.8): SF0739 (NP_706667.1, 413 aa), SF1042 (NP_706957.2, 493 aa), SF1250 (NP_707156.1, 486 aa), SF2647 (NP_708436.2, 451 aa)
  a CDP-1,2-diacyl-sn-glycerol + L-serine = a 1,2-diacyl-sn-glycero-3-phospho-L-serine + CMP + H(+)
- Psd, Phosphatidylserine decarboxylase (COG0688; EC 4.1.1.65): SF4318 (NP_710028.1, 322 aa)
  a 1,2-diacyl-sn-glycero-3-phospho-L-serine + H(+) = a 1,2-diacyl-sn-glycero-3-phosphoethanolamine + CO2
- PgsA, Phosphatidylglycerophosphate synthase (COG0558; EC 2.7.8.5): SF1467 (NP_707357.2, 206 aa), SF1810 (NP_707670.2, 201 aa), SF1955 (NP_707799.1, 182 aa)
  a CDP-1,2-diacyl-sn-glycerol + sn-glycerol 3-phosphate = a 1,2-diacyl-sn-glycero-3-phospho-(1'-sn-glycero-3'-phosphate) + CMP + H(+)
- PgpA, Phosphatidylglycerophosphatase A (COG1267; EC 3.1.3.27): SF0355 (NP_706306.2, 172 aa)
  a 1,2-diacyl-sn-glycero-3-phospho-(1'-sn-glycero-3'-phosphate) + H2O = a 1,2-diacyl-sn-glycero-3-phospho-(1'-sn-glycerol) + phosphate
- PgpB, Membrane-associated phospholipid phosphatase (COG0671; EC 3.1.3.27): CP0004 (NP_858137.1, 246 aa), CP0190 (NP_858323.1, 249 aa), SF0794 (NP_706720.2, 198 aa), SF1282 (NP_707187.1, 254 aa), SF1807 (NP_707667.1, 236 aa)
  a 1,2-diacyl-sn-glycero-3-phospho-(1'-sn-glycero-3'-phosphate) + H2O = a 1,2-diacyl-sn-glycero-3-phospho-(1'-sn-glycerol) + phosphate

Pathway or system: Phospholipid biosynthesis.
